L-histidine degradation into L-glutamate in Allobosea lupini

Class: Amino-acid degradation. Proteins placed by automatic annotation (unreviewed entries).

Sub-pathway: N-formimidoyl-L-glutamate from L-histidine
Step 1 of 3: histidine ammonia-lyase (EC 4.3.1.3). Genes: hutH (SAMN04515666_102773, A0A1H7M9L7)
  L-histidine = trans-urocanate + NH4(+) [RHEA:21232]
Step 2 of 3: urocanate hydratase (EC 4.2.1.49). Genes: hutU (SAMN04515666_102775, A0A1H7M975)
  4-imidazolone-5-propanoate = trans-urocanate + H2O [RHEA:13101]
Step 3 of 3: imidazolonepropionase (EC 3.5.2.7). Genes: hutI (SAMN04515666_102772, A0A1H7M9I9)
  4-imidazolone-5-propanoate + H2O = N-formimidoyl-L-glutamate [RHEA:23660]
